Lipid metabolism > fatty acid biosynthesis > citrate shuttle > MPC pyruvate carrier complex > component MPC2
Lonicera japonica, MapMan bin assignment (PLAZA 5.0)

Identifier: 5.1.1.5.2
Parent bin: Lipid metabolism > fatty acid biosynthesis > citrate shuttle > MPC pyruvate carrier complex

Genes assigned to this bin (2):
- Lj1A1238G56
- Lj2A262T60
